Organism: Spirodela polyrhiza
Source: MapMan bin assignment (PLAZA 5.0)

Ubiquitin adaptor protein (5):
Spipo5G0066900 Spipo4G0071500 Spipo3G0000400 Spipo11G0064300 Spipo26G0003800

Deubiquitination (5):
Spipo0G0070800, Spipo17G0044600, Spipo1G0019900, Spipo3G0026700, Spipo8G0066500

MapMan bin: Vesicle trafficking > endocytic trafficking > ubiquitylated cargo adaptation
Identifier: 22.4.3
Parent bin: Vesicle trafficking > endocytic trafficking
Child terms with annotated genes: Vesicle trafficking > endocytic trafficking > ubiquitylated cargo adaptation > ubiquitin adaptor protein (TOL) (5); Vesicle trafficking > endocytic trafficking > ubiquitylated cargo adaptation > cargo deubiquitination (5)
